Xyloglucan biosynthesis

Organism: Lupinus angustifolius
Source: Plant Reactome R-LAN-5655101; GO: xyloglucan biosynthetic process (GO:0009969)

Inferred computationally, by protein orthology, from the curated rice pathway; names of forms and residue numbers follow that pathway's proteins.

Part of: Carbohydrate metabolism

Steps (the source gives no order; links and order are inferred where one step's product is used by another):

Step 1. (1->4)-beta-D-glucan + UDP-xyl -> GXGG xyloglucan + UDP
Inputs: (1->4)-beta-D-glucan + UDP-Xyl
Outputs: GXGG xyloglucan + UDP
Compartment: Golgi lumen
Where:
  UDP-Xyl = UDP-alpha-D-xylose(2-)
  GXGG xyloglucan = GXGG xylogulcan
Next: step 2

Step 2. UDP-xyl + GXGG xyloglucan -> XXXG xyloglucan + UDP
Inputs: 2 UDP-Xyl + GXGG xyloglucan
Outputs: XXXG xyloglucan + 2 H+ + 2 UDP
Compartment: Golgi lumen
Enzyme or catalyst: Xyloglucan Xylosyl transferase, xyloglucan 6-xylosyltransferase activity (EC 2.4.2.39)
Where:
  XXXG xyloglucan = XXXG xylogulcan
  Xyloglucan Xylosyl transferase = any of Homologues of Xyloglucan Xylosyl transferase (LOC_Os02g49140), Homologues of Xyloglucan Xylosyl transferase (LOC_Os12g05380)
  Homologues of Xyloglucan Xylosyl transferase (LOC_Os02g49140) = any of LOC109330763, LOC109332348, LOC109348828, LOC109332352, LOC109348824
  Homologues of Xyloglucan Xylosyl transferase (LOC_Os12g05380) = any of LOC109328382, LOC109329781
Next: step 3

Step 3. XXXG xyloglucan + UDP-Gal -> XXLG xyloglucan + UDP
Inputs: XXXG xyloglucan + UDP-Gal
Outputs: XXLG xyloglucan + UDP
Compartment: Golgi lumen
Enzyme or catalyst: Homologues of Xyloglucan galactosyl transferase (LOC_Os03g05110), hexosyltransferase activity (EC 2.4.1)
Where:
  UDP-Gal = UDP-alpha-D-galactose(2-)
  XXLG xyloglucan = XXLG xylogulcan
  Homologues of Xyloglucan galactosyl transferase (LOC_Os03g05110) = any of LOC109348443, LOC109335090, LOC109334702, LOC109361067

Step 4. XLLG xyloglucan + GDP-fuc -> XLFG xyloglucan + GDP
Inputs: XLLG xyloglucan + GDP-Fuc
Outputs: XLFG xyloglucan + GDP + H+
Compartment: Golgi lumen
Enzyme or catalyst: alpha-1,2-fucosyltransferase, 3-galactosyl-N-acetylglucosaminide 4-alpha-L-fucosyltransferase activity (EC 2.4.1.65)
Where:
  XLLG xyloglucan = XLLG xylogulcan
  GDP-Fuc = GDP-beta-L-fucose(2-)
  XLFG xyloglucan = XLFG xylogulcan
  alpha-1,2-fucosyltransferase = any of Homologues of alpha-1,2-fucosyltransferase (LOC_Os02g52640), Homologues of Xyloglucan galactosyl transferase (LOC_Os03g05110)
  Homologues of alpha-1,2-fucosyltransferase (LOC_Os02g52640) = any of LOC109328530, LOC109339193, LOC109356119, LOC109346979, LOC109326693, LOC109350783, LOC109346980

Members (18): LOC109326693, LOC109328382, LOC109328530, LOC109329781, LOC109330763, LOC109332348, LOC109332352, LOC109334702, LOC109335090, LOC109339193, LOC109346979, LOC109346980, LOC109348443, LOC109348824, LOC109348828, LOC109350783, LOC109356119, LOC109361067